Protein homeostasis > protein quality control > ER Quality Control (ERQC) machinery > BiP chaperone system > nucleotide exchange factor (Sil1)
Cucumis sativus, MapMan bin assignment (MapMan store resource 536)

Identifier: 19.1.1.2.6
Parent bin: Protein homeostasis > protein quality control > ER Quality Control (ERQC) machinery > BiP chaperone system

Genes assigned to this bin (1):
- csav3_6g007640
